Glycerophospholipid metabolism in Desulfuribacillus alkaliarsenatis AHT28
Subsystem of EMBL GEMs Desulfuribacillus alkaliarsenatis AHT28, a genome-scale metabolic model of Desulfuribacillus alkaliarsenatis AHT28. It holds 59 reactions and 9 genes.
The model file names no subsystems; reactions are grouped by the subsystem or pathway that their identifiers have in BiGG, VMH, KEGG or MetaCyc, so a group may be only a fragment of its pathway.

1. 2-acyl-glycerophospho-glycerol acyltransferase (n-C12:0) (2AGPGAT120)
   2-Acyl-sn-glycero-3-phosphoglycerol (n-C12:0) + ATP + Dodecanoate (n-C12:0) -> AMP + Phosphatidylglycerol (didodecanoyl, n-C12:0) + Diphosphate  (cytosol)

2. 2-acyl-glycerophospho-glycerol acyltransferase (n-C14:1) (2AGPGAT141)
   2-Acyl-sn-glycero-3-phosphoglycerol (n-C14:1) + ATP + Tetradecenoate (n-C14:1) -> AMP + Phosphatidylglycerol (ditetradec-7-enoyl, n-C14:1) + Diphosphate  (cytosol)

3. Diacylglycerol kinase (n-C14:0) (DAGK140)
   1,2-Diacyl-sn-glycerol (ditetradecanoyl, n-C14:0) + ATP -> ADP + H+ + 1,2-ditetradecanoyl-sn-glycerol 3-phosphate  (cytosol)

4. CDP-diacylglycerol synthetase (n-C14:0) (DASYN140), EC 2.7.7.41
   CTP + H+ + 1,2-ditetradecanoyl-sn-glycerol 3-phosphate -> CDP-1,2-ditetradecanoylglycerol + Diphosphate  (cytosol)
   Genes: WP_069642140.1

5. Phosphatidylserine syntase (n-C14:0) (PSSA140)
   CDP-1,2-ditetradecanoylglycerol + L-Serine -> CMP + H+ + Phosphatidylserine (ditetradecanoyl, n-C14:0)  (cytosol)

6. Phosphatidylserine decarboxylase (n-C14:0) (PSD140)
   H+ + Phosphatidylserine (ditetradecanoyl, n-C14:0) -> CO2 + Phosphatidylethanolamine (ditetradecanoyl, n-C14:0)  (cytosol)
   Genes: WP_069642363.1

7. Lysophospholipase L2 (2-acylglycerophosphoethanolamine, n-C16:0) (LPLIPAL2E160), EC 3.1.1.5
   2-Acyl-sn-glycero-3-phosphoethanolamine (n-C16:0) + H2O -> Sn-Glycero-3-phosphoethanolamine + H+ + Hexadecanoate (n-C16:0)  (cytosol)
   Genes: WP_069643662.1

8. Glycerophosphodiester phosphodiesterase (Glycerophosphoethanolamine) (GPDDA2), EC 3.1.4.46
   Sn-Glycero-3-phosphoethanolamine + H2O -> Ethanolamine + Glycerol 3-phosphate + H+  (cytosol)
   Genes: WP_069642772.1

9. Glycerol-3-phosphate acyltransferase (C12:0) (G3PAT120), EC 2.3.1.15
   Dodecanoyl-ACP (n-C12:0ACP) + Glycerol 3-phosphate -> 1-dodecanoyl-sn-glycerol 3-phosphate + Acyl carrier protein  (cytosol)
   Genes: WP_069642048.1

10. 1-tetradecanoyl-sn-glycerol 3-phosphate O-acyltransferase (n-C12:0) (AGPAT120), EC 2.3.1.51
   1-dodecanoyl-sn-glycerol 3-phosphate + Dodecanoyl-ACP (n-C12:0ACP) -> Acyl carrier protein + 1,2-didodecanoyl-sn-glycerol 3-phosphate  (cytosol)
   Genes: WP_069642535.1

11. CDP-diacylglycerol synthetase (n-C12:0) (DASYN120), EC 2.7.7.41
   CTP + H+ + 1,2-didodecanoyl-sn-glycerol 3-phosphate -> CDP-1,2-didodecanoylglycerol + Diphosphate  (cytosol)
   Genes: WP_069642140.1

12. Phosphatidylserine syntase (n-C12:0) (PSSA120), EC 2.7.8.8
   CDP-1,2-didodecanoylglycerol + L-Serine -> CMP + H+ + Phosphatidylserine (didodecanoyl, n-C12:0)  (cytosol)
   Genes: WP_069642362.1

13. Phosphatidylserine decarboxylase (n-C12:0) (PSD120), EC 4.1.1.65
   H+ + Phosphatidylserine (didodecanoyl, n-C12:0) -> CO2 + Phosphatidylethanolamine (didodecanoyl, n-C12:0)  (cytosol)
   Genes: WP_069642363.1

14. Glycerol-3-phosphate acyltransferase (C14:0) (G3PAT140), EC 2.3.1.15
   Glycerol 3-phosphate + Myristoyl-ACP (n-C14:0ACP) -> 1-tetradecanoyl-sn-glycerol 3-phosphate + Acyl carrier protein  (cytosol)
   Genes: WP_069642048.1

15. 1-tetradecanoyl-sn-glycerol 3-phosphate O-acyltransferase (n-C14:0) (AGPAT140), EC 2.3.1.51
   1-tetradecanoyl-sn-glycerol 3-phosphate + Myristoyl-ACP (n-C14:0ACP) -> Acyl carrier protein + 1,2-ditetradecanoyl-sn-glycerol 3-phosphate  (cytosol)
   Genes: WP_069642535.1

16. Glycerol-3-phosphate acyltransferase (C16:0) (G3PAT160), EC 2.3.1.15
   Glycerol 3-phosphate + Palmitoyl-ACP (n-C16:0ACP) -> 1-hexadecanoyl-sn-glycerol 3-phosphate + Acyl carrier protein  (cytosol)
   Genes: WP_069642048.1 or WP_069643942.1

17. 1-hexadecanoyl-sn-glycerol 3-phosphate O-acyltransferase (n-C16:0) (AGPAT160), EC 2.3.1.51
   1-hexadecanoyl-sn-glycerol 3-phosphate + Palmitoyl-ACP (n-C16:0ACP) -> Acyl carrier protein + 1,2-dihexadecanoyl-sn-glycerol 3-phosphate  (cytosol)
   Genes: WP_069642535.1

18. CDP-diacylglycerol synthetase (n-C16:0) (DASYN160), EC 2.7.7.41
   CTP + H+ + 1,2-dihexadecanoyl-sn-glycerol 3-phosphate -> CDP-1,2-dihexadecanoylglycerol + Diphosphate  (cytosol)
   Genes: WP_069642140.1

19. Phosphatidylserine syntase (n-C16:0) (PSSA160), EC 2.7.8.8
   CDP-1,2-dihexadecanoylglycerol + L-Serine -> CMP + H+ + Phosphatidylserine (dihexadecanoyl, n-C16:0)  (cytosol)
   Genes: WP_069642362.1

20. Phosphatidylserine decarboxylase (n-C16:0) (PSD160), EC 4.1.1.65
   H+ + Phosphatidylserine (dihexadecanoyl, n-C16:0) -> CO2 + Phosphatidylethanolamine (dihexadecanoyl, n-C16:0)  (cytosol)
   Genes: WP_069642363.1

21. Glycerol-3-phosphate acyltransferase (C16:1) (G3PAT161), EC 2.3.1.15
   Glycerol 3-phosphate + Cis-hexadec-9-enoyl-[acyl-carrier protein] (n-C16:1) -> 1-hexadec-9-enoyl-sn-glycerol 3-phosphate + Acyl carrier protein  (cytosol)
   Genes: WP_069642048.1 or WP_069643942.1

22. 1-hexadec-7-enoyl-sn-glycerol 3-phosphate O-acyltransferase (n-C16:1) (AGPAT161), EC 2.3.1.51
   1-hexadec-9-enoyl-sn-glycerol 3-phosphate + Cis-hexadec-9-enoyl-[acyl-carrier protein] (n-C16:1) -> Acyl carrier protein + 1,2-dihexadec-9-enoyl-sn-glycerol 3-phosphate  (cytosol)
   Genes: WP_069642535.1

23. CDP-diacylglycerol synthetase (n-C16:1) (DASYN161), EC 2.7.7.41
   CTP + H+ + 1,2-dihexadec-9-enoyl-sn-glycerol 3-phosphate -> CDP-1,2-dihexadec-9-enoylglycerol + Diphosphate  (cytosol)
   Genes: WP_069642140.1

24. CDP-Diacylglycerol pyrophostatase (n-C16:1) (CDAPPA161), EC 3.6.1.26
   CDP-1,2-dihexadec-9-enoylglycerol + H2O -> CMP + 2 H+ + 1,2-dihexadec-9-enoyl-sn-glycerol 3-phosphate  (cytosol)

25. Phosphatidylglycerol synthase (n-C16:1) (PGSA161), EC 2.7.8.5
   CDP-1,2-dihexadec-9-enoylglycerol + Glycerol 3-phosphate -> CMP + H+ + Phosphatidylglycerophosphate (dihexadec-9-enoyl, n-C16:1)  (cytosol)

26. Phosphatidylglycerol phosphate phosphatase (n-C16:1) (PGPP161), EC 3.1.3.27
   H2O + Phosphatidylglycerophosphate (dihexadec-9-enoyl, n-C16:1) -> Phosphatidylglycerol (dihexadec-9-enoyl, n-C16:1) + Phosphate  (cytosol)

27. Glycerol-3-phosphate acyltransferase (C18:0) (G3PAT180), EC 2.3.1.15
   Glycerol 3-phosphate + Octadecanoyl-ACP (n-C18:0ACP) -> 1-octadecanoyl-sn-glycerol 3-phosphate + Acyl carrier protein  (cytosol)
   Genes: WP_069642048.1 or WP_069643942.1

28. 1-octadecanoyl-sn-glycerol 3-phosphate O-acyltransferase (n-C18:0) (AGPAT180), EC 2.3.1.51
   1-octadecanoyl-sn-glycerol 3-phosphate + Octadecanoyl-ACP (n-C18:0ACP) -> Acyl carrier protein + 1,2-dioctadecanoyl-sn-glycerol 3-phosphate  (cytosol)
   Genes: WP_069642535.1

29. CDP-diacylglycerol synthetase (n-C18:0) (DASYN180), EC 2.7.7.41
   CTP + H+ + 1,2-dioctadecanoyl-sn-glycerol 3-phosphate -> CDP-1,2-dioctadecanoylglycerol + Diphosphate  (cytosol)
   Genes: WP_069642140.1

30. Phosphatidylserine syntase (n-C18:0) (PSSA180), EC 2.7.8.8
   CDP-1,2-dioctadecanoylglycerol + L-Serine -> CMP + H+ + Phosphatidylserine (dioctadecanoyl, n-C18:0)  (cytosol)
   Genes: WP_069642362.1

31. Phosphatidylserine decarboxylase (n-C18:0) (PSD180), EC 4.1.1.65
   H+ + Phosphatidylserine (dioctadecanoyl, n-C18:0) -> CO2 + Phosphatidylethanolamine (dioctadecanoyl, n-C18:0)  (cytosol)
   Genes: WP_069642363.1

32. Glycerol-3-phosphate acyltransferase (C18:1) (G3PAT181), EC 2.3.1.15
   Glycerol 3-phosphate + Cis-octadec-11-enoyl-[acyl-carrier protein] (n-C18:1) -> 1-octadec-11-enoyl-sn-glycerol 3-phosphate + Acyl carrier protein  (cytosol)
   Genes: WP_069642048.1 or WP_069643942.1

33. 1-octadec-7-enoyl-sn-glycerol 3-phosphate O-acyltransferase (n-C18:1) (AGPAT181), EC 2.3.1.51
   1-octadec-11-enoyl-sn-glycerol 3-phosphate + Cis-octadec-11-enoyl-[acyl-carrier protein] (n-C18:1) -> Acyl carrier protein + 1,2-dioctadec-11-enoyl-sn-glycerol 3-phosphate  (cytosol)
   Genes: WP_069642535.1

34. CDP-diacylglycerol synthetase (n-C18:1) (DASYN181), EC 2.7.7.41
   CTP + H+ + 1,2-dioctadec-11-enoyl-sn-glycerol 3-phosphate -> CDP-1,2-dioctadec-11-enoylglycerol + Diphosphate  (cytosol)
   Genes: WP_069642140.1

35. Phosphatidylserine syntase (n-C18:1) (PSSA181), EC 2.7.8.8
   CDP-1,2-dioctadec-11-enoylglycerol + L-Serine -> CMP + H+ + Phosphatidylserine (dioctadec-11-enoyl, n-C18:1)  (cytosol)
   Genes: WP_069642362.1

36. Phosphatidylserine decarboxylase (n-C18:1) (PSD181), EC 4.1.1.65
   H+ + Phosphatidylserine (dioctadec-11-enoyl, n-C18:1) -> CO2 + Phosphatidylethanolamine (dioctadec-11-enoyl, n-C18:1)  (cytosol)
   Genes: WP_069642363.1

37. Glycerol-3-phosphate dehydrogenase (NAD) (G3PD1), EC 1.1.1.94
   Glycerol 3-phosphate + NAD+ <-> Dihydroxyacetone phosphate + H+ + NADH  (cytosol)
   Genes: WP_069643941.1

38. 2-acyl-glycerophospho-glycerol acyltransferase (n-C16:0) (2AGPGAT160)
   2-Acyl-sn-glycero-3-phosphoglycerol (n-C16:0) + ATP + Hexadecanoate (n-C16:0) -> AMP + Phosphatidylglycerol (dihexadecanoyl, n-C16:0) + Diphosphate  (cytosol)

39. Lysophospholipase L2 (2-acylglycerophosphoethanolamine, n-C18:0) (LPLIPAL2E180), EC 3.1.1.5
   2-Acyl-sn-glycero-3-phosphoethanolamine (n-C18:0) + H2O -> Sn-Glycero-3-phosphoethanolamine + H+ + Octadecanoate (n-C18:0)  (cytosol)
   Genes: WP_069643662.1

40. 2-acyl-glycerophospho-glycerol acyltransferase (n-C18:0) (2AGPGAT180)
   2-Acyl-sn-glycero-3-phosphoglycerol (n-C18:0) + ATP + Octadecanoate (n-C18:0) -> AMP + Phosphatidylglycerol (dioctadecanoyl, n-C18:0) + Diphosphate  (cytosol)

41. Lysophospholipase L2 (2-acylglycerophosphoethanolamine, n-C18:1) (LPLIPAL2E181)
   2-Acyl-sn-glycero-3-phosphoethanolamine (n-C18:1) + H2O -> Sn-Glycero-3-phosphoethanolamine + H+ + Octadecenoate (n-C18:1)  (cytosol)

42. 2-acyl-glycerophospho-glycerol acyltransferase (n-C18:1) (2AGPGAT181)
   2-Acyl-sn-glycero-3-phosphoglycerol (n-C18:1) + ATP + Octadecenoate (n-C18:1) -> AMP + Phosphatidylglycerol (dioctadec-11-enoyl, n-C18:1) + Diphosphate  (cytosol)

43. Lysophospholipase L2 (2-acylglycerophosphoglycerol, n-C16:1) (LPLIPAL2G161)
   2-Acyl-sn-glycero-3-phosphoglycerol (n-C16:1) + H2O -> Glycerophosphoglycerol + H+ + Hexadecenoate (n-C16:1)  (cytosol)

44. Glycerophosphodiester phosphodiesterase (Glycerophosphoglycerol) (GPDDA4), EC 3.1.4.46
   Glycerophosphoglycerol + H2O -> Glycerol + Glycerol 3-phosphate + H+  (cytosol)
   Genes: WP_069642772.1

45. Phosphatidate phosphatase (periplasmic, n-C14:0) (PAPA140pp)
   H2O + 1,2-ditetradecanoyl-sn-glycerol 3-phosphate -> 1,2-Diacyl-sn-glycerol (ditetradecanoyl, n-C14:0) + Phosphate  (periplasm)

46. Phospholipase A1 (phosphatidylethanolamine, n-C16:0) (periplasm) (PLIPA1E160pp), EC 3.1.1.32
   H2O + Phosphatidylethanolamine (dihexadecanoyl, n-C16:0) -> 2-Acyl-sn-glycero-3-phosphoethanolamine (n-C16:0) + H+ + Hexadecanoate (n-C16:0)  (periplasm)

47. Phospholipase A1 (phosphatidylethanolamine, n-C18:0) (periplasm) (PLIPA1E180pp), EC 3.1.1.32
   H2O + Phosphatidylethanolamine (dioctadecanoyl, n-C18:0) -> 2-Acyl-sn-glycero-3-phosphoethanolamine (n-C18:0) + H+ + Octadecanoate (n-C18:0)  (periplasm)

48. Phospholipase A1 (phosphatidylethanolamine, n-C18:1) (periplasm) (PLIPA1E181pp)
   H2O + Phosphatidylethanolamine (dioctadec-11-enoyl, n-C18:1) -> 2-Acyl-sn-glycero-3-phosphoethanolamine (n-C18:1) + H+ + Octadecenoate (n-C18:1)  (periplasm)

49. Phospholipase A1 (phosphatidylglycerol, n-C12:0) (periplasm) (PLIPA1G120pp)
   H2O + Phosphatidylglycerol (didodecanoyl, n-C12:0) -> 2-Acyl-sn-glycero-3-phosphoglycerol (n-C12:0) + Dodecanoate (n-C12:0) + H+  (periplasm)

50. Phospholipase A1 (phosphatidylglycerol, n-C14:1) (periplasm) (PLIPA1G141pp)
   H2O + Phosphatidylglycerol (ditetradec-7-enoyl, n-C14:1) -> 2-Acyl-sn-glycero-3-phosphoglycerol (n-C14:1) + H+ + Tetradecenoate (n-C14:1)  (periplasm)

51. Phospholipase A1 (phosphatidylglycerol, n-C16:0) (periplasm) (PLIPA1G160pp)
   H2O + Phosphatidylglycerol (dihexadecanoyl, n-C16:0) -> 2-Acyl-sn-glycero-3-phosphoglycerol (n-C16:0) + H+ + Hexadecanoate (n-C16:0)  (periplasm)

52. Phospholipase A1 (phosphatidylglycerol, n-C16:1) (periplasm) (PLIPA1G161pp)
   H2O + Phosphatidylglycerol (dihexadec-9-enoyl, n-C16:1) -> 2-Acyl-sn-glycero-3-phosphoglycerol (n-C16:1) + H+ + Hexadecenoate (n-C16:1)  (periplasm)

53. Phospholipase A1 (phosphatidylglycerol, n-C18:0) (periplasm) (PLIPA1G180pp)
   H2O + Phosphatidylglycerol (dioctadecanoyl, n-C18:0) -> 2-Acyl-sn-glycero-3-phosphoglycerol (n-C18:0) + H+ + Octadecanoate (n-C18:0)  (periplasm)

54. Phospholipase A1 (phosphatidylglycerol, n-C18:1) (periplasm) (PLIPA1G181pp)
   H2O + Phosphatidylglycerol (dioctadec-11-enoyl, n-C18:1) -> 2-Acyl-sn-glycero-3-phosphoglycerol (n-C18:1) + H+ + Octadecenoate (n-C18:1)  (periplasm)

55. Phospholipase A2 (phosphatidylethanolamine, n-C12:0) (periplasm) (PLIPA2E120pp)
   H2O + Phosphatidylethanolamine (didodecanoyl, n-C12:0) -> 1-Acyl-sn-glycero-3-phosphoethanolamine (n-C12:0) + Dodecanoate (n-C12:0) + H+  (periplasm)

56. Lysophospholipase L1 (2-acylglycerophosphoethanolamine, n-C12:0) (periplasm) (LPLIPAL1E120pp)
   1-Acyl-sn-glycero-3-phosphoethanolamine (n-C12:0) + H2O -> Dodecanoate (n-C12:0) + Sn-Glycero-3-phosphoethanolamine + H+  (periplasm)

57. Phospholipase A2 (phosphatidylethanolamine, n-C14:0) (periplasm) (PLIPA2E140pp)
   H2O + Phosphatidylethanolamine (ditetradecanoyl, n-C14:0) -> 1-Acyl-sn-glycero-3-phosphoethanolamine (n-C14:0) + H+ + Tetradecanoate (n-C14:0)  (periplasm)

58. Lysophospholipase L1 (2-acylglycerophosphoethanolamine, n-C14:0) (periplasm) (LPLIPAL1E140pp)
   1-Acyl-sn-glycero-3-phosphoethanolamine (n-C14:0) + H2O -> Sn-Glycero-3-phosphoethanolamine + H+ + Tetradecanoate (n-C14:0)  (periplasm)

59. Sulfite reductase (SO3R)
   5 H+ + 3 NADH + Sulfite -> 3 H2O + Hydrogen sulfide + 3 NAD+  (cytosol)